MapMan bin: Multi-process regulation > TOR (Target Of Rapamycin) signalling > TORC complex
Species: Anthoceros agrestis
Database: MapMan bin assignment (PLAZA 5.0)
Identifier: 27.10.1
Parent bin: Multi-process regulation > TOR (Target Of Rapamycin) signalling
Child terms with annotated genes: Multi-process regulation > TOR (Target Of Rapamycin) signalling > TORC complex > phosphatidylinositol kinase component TOR (1); Multi-process regulation > TOR (Target Of Rapamycin) signalling > TORC complex > regulatory component RAPTOR (1); Multi-process regulation > TOR (Target Of Rapamycin) signalling > TORC complex > regulatory component LST8 (2)

Multi-process regulation > TOR (Target Of Rapamycin) signalling > TORC complex > phosphatidylinositol kinase component TOR (1):
- AagrBONN_evm.TU.Sc2ySwM_228.5412

Multi-process regulation > TOR (Target Of Rapamycin) signalling > TORC complex > regulatory component RAPTOR (1):
AagrBONN_evm.TU.Sc2ySwM_228.3097

Multi-process regulation > TOR (Target Of Rapamycin) signalling > TORC complex > regulatory component LST8 (2):
AagrBONN_evm.TU.Sc2ySwM_228.1924 AagrBONN_evm.TU.Sc2ySwM_228.1939
